# Arginine biosynthesis - Oxyura jamaicensis (ruddy duck)
KEGG pathway oja00220
Organism: Oxyura jamaicensis (ruddy duck) (Eukaryotes > Animals > Birds > Anseriformes)
Genes are placed on KEGG's reference pathway by orthology. The organism may not use every step.
Only part of this genome's gene assignments is listed here.
Class: Metabolism > Amino acid metabolism

[Urea cycle (module M00029, partly present)]
(1) Ammonia => Carbamoyl phosphate. 2 ATP + Ammonia + CO2 + H2O <=> 2 ADP + Orthophosphate + Carbamoyl phosphate (R00149, EC 6.3.4.16). Catalysed by carbamoyl-phosphate synthase (ammonia): CPS1 (118169657).
(2) Carbamoyl phosphate + L-Ornithine => L-Citrulline. Carbamoyl phosphate + L-Ornithine <=> Orthophosphate + L-Citrulline (R01398, EC 2.1.3.3). Catalysed by ornithine carbamoyltransferase: OTC (118177016).
(3) L-Citrulline + L-Aspartate => N-(L-Arginino)succinate. ATP + L-Citrulline + L-Aspartate <=> AMP + Diphosphate + N-(L-Arginino)succinate (R01954, EC 6.3.4.5). Catalysed by argininosuccinate synthase: ASS1 (118175567).
(4) N-(L-Arginino)succinate => L-Arginine + Fumarate. Reaction R01086.
(5) L-Arginine => L-Ornithine + Urea. L-Arginine + H2O <=> L-Ornithine + Urea (R00551, EC 3.5.3.1). Catalysed by arginase: ARG2 (118167761).

[Ornithine-ammonia cycle (module M00978, partly present)]
(1) Ammonia => L-Glutamine. ATP + L-Glutamate + Ammonia <=> ADP + Orthophosphate + L-Glutamine (R00253, EC 6.3.1.2). Catalysed by glutamine synthetase: GLUL (118170431), 118175451.
(2) L-Glutamine => Carbamoyl phosphate. 2 ATP + L-Glutamine + HCO3- + H2O <=> 2 ADP + Orthophosphate + L-Glutamate + Carbamoyl phosphate (R00575, EC 6.3.5.5). Catalysed by carbamoyl-phosphate synthase / aspartate carbamoyltransferase / dihydroorotase: CAD (118164156).
(3) Carbamoyl phosphate => L-Citrulline. Reaction R01398 (OTC), as in step 2 of module M00029.
(4) L-Citrulline => N-(L-Arginino)succinate. Reaction R01954 (ASS1), as in step 3 of module M00029.
(5) N-(L-Arginino)succinate => L-Arginine. Reaction R01086.
(6) L-Arginine => CO2 + Ammonia. Reaction R13308.

[Further reactions]
* N-Acetylornithine => L-Ornithine. N-Acetylornithine + H2O <=> Acetate + L-Ornithine (R00669, EC 3.5.1.14). Catalysed by aminoacylase: ACY1 (118173541).
* L-Glutamate <=> Ammonia. L-Glutamate + NAD+ + H2O <=> 2-Oxoglutarate + Ammonia + NADH + H+ (R00243, EC 1.4.1.3). Catalysed by glutamate dehydrogenase (NAD(P)+): GLUD1 (118168923), 118173696.
* L-Glutamate <=> Ammonia. L-Glutamate + NADP+ + H2O <=> 2-Oxoglutarate + Ammonia + NADPH + H+ (R00248, EC 1.4.1.3). Catalysed by glutamate dehydrogenase (NAD(P)+): GLUD1, 118173696.
* L-Arginine <=> L-Citrulline. 2 L-Arginine + 4 Oxygen + 3 NADPH + 3 H+ <=> 2 Nitric oxide + 2 L-Citrulline + 3 NADP+ + 4 H2O (R00557, EC 1.14.13.39). Catalysed by nitric-oxide synthase, brain: NOS1 (118174805); nitric-oxide synthase, inducible: NOS2 (118176455).
* L-Glutamine => Ammonia. L-Glutamine + H2O <=> L-Glutamate + Ammonia (R00256, EC 3.5.1.2, 6.3.5.5). Catalysed by glutaminase: GLS (118169539); carbamoyl-phosphate synthase / aspartate carbamoyltransferase / dihydroorotase: CAD.
* 2-Oxoglutarate => L-Glutamate. L-Aspartate + 2-Oxoglutarate <=> Oxaloacetate + L-Glutamate (R00355, EC 2.6.1.1). Catalysed by aspartate aminotransferase, mitochondrial: GOT2 (118172632).
